Organism: Petunia axillaris
Source: MapMan bin assignment (PLAZA 5.0)

Genes assigned to this bin (1):
- Peaxi162Scf00553g00220

MapMan bin: Cytoskeleton organisation > microtubular network > Kinesin microtubule-based motor protein activities > motor protein (Kinesin-6)
Identifier: 20.1.3.5
Parent bin: Cytoskeleton organisation > microtubular network > Kinesin microtubule-based motor protein activities
